Organism: Bacillus timonensis. Proteins placed by automatic annotation (unreviewed entries).

Sub-pathway: L-cysteine from L-serine
Step 1 of 2: serine O-acetyltransferase (EC 2.3.1.30). Genes: cysE (E1I69_12460, A0A4S3PR55)
  L-serine + acetyl-CoA = O-acetyl-L-serine + CoA [RHEA:24560]
Step 2 of 2: cysteine synthase (EC 2.5.1.47). Genes: cysK (E1I69_14980, A0A4S3PQI1)
  O-acetyl-L-serine + hydrogen sulfide = L-cysteine + acetate [RHEA:14829]

Pathway: L-cysteine biosynthesis (amino-acid biosynthesis) in Bacillus timonensis.
